Pyridoxine 5'-phosphate biosynthesis in Burkholderia mallei ATCC 23344

Class: Cofactor biosynthesis. Proteins placed by automatic annotation (unreviewed entries).

Sub-pathway: pyridoxine 5'-phosphate from D-erythrose 4-phosphate
Step 3 of 5: phosphoserine transaminase (EC 2.6.1.52). Genes: serC-1 (BMA0433, A0A0H2WHV4)
  O-phospho-L-serine + 2-oxoglutarate = 3-phosphooxypyruvate + L-glutamate [RHEA:14329]
  4-(phosphooxy)-L-threonine + 2-oxoglutarate = (R)-3-hydroxy-2-oxo-4-phosphooxybutanoate + L-glutamate [RHEA:16573]
Step 3 of 5: phosphoserine transaminase (EC 2.6.1.52). Genes: serC-2 (BMA1625, A0A0H2WFA1)
  4-(phosphooxy)-L-threonine + 2-oxoglutarate = (R)-3-hydroxy-2-oxo-4-phosphooxybutanoate + L-glutamate [RHEA:16573]
  O-phospho-L-serine + 2-oxoglutarate = 3-phosphooxypyruvate + L-glutamate [RHEA:14329]
Step 4 of 5: 4-hydroxythreonine-4-phosphate dehydrogenase (EC 1.1.1.262). Genes: pdxA (BMA0210, A0A0H2WIH8)
  4-(phosphooxy)-L-threonine + NAD(+) = 3-amino-2-oxopropyl phosphate + CO2 + NADH [RHEA:32275]
